Pathway: Glycosphingolipid biosynthesis - ganglio series - Alligator mississippiensis (American alligator)
KEGG pathway amj00604
Organism: Alligator mississippiensis (American alligator) (Eukaryotes > Animals > Reptiles > Crocodylia)
Genes are placed on KEGG's reference pathway by orthology. The organism may not use every step.
Class: Metabolism > Glycan biosynthesis and metabolism

Glycosphingolipid biosynthesis, ganglio series, LacCer => GT3 (module M00069, complete in this genome)
Step 1: Lactosylceramide => GM3. CMP-N-acetylneuraminate + Lactosylceramide <=> CMP + GM3 (R05937, EC 2.4.3.9). Catalysed by lactosylceramide alpha-2,3-sialyltransferase (sialyltransferase 9): ST3GAL5 (102562268).
Step 2: GM3 => GD3. CMP-N-acetylneuraminate + GM3 <=> CMP + GD3 (R05940, EC 2.4.3.8). Catalysed by alpha-N-acetylneuraminate alpha-2,8-sialyltransferase (sialyltransferase 8A): ST8SIA1 (102562267).
Step 3: GD3 => GT3. CMP-N-acetylneuraminate + GD3 <=> CMP + GT3 (R05947, EC 2.4.3.8). Catalysed by alpha-N-acetyl-neuraminate alpha-2,8-sialyltransferase (sialyltransferase 8E): ST8SIA5 (102564583); alpha-N-acetylneuraminate alpha-2,8-sialyltransferase (sialyltransferase 8A): ST8SIA1.

Further reactions
Lactosylceramide => GA2. UDP-N-acetyl-D-galactosamine + Lactosylceramide <=> UDP + GA2 (R05938, EC 2.4.1.92). Catalysed by (N-Acetylneuraminyl)-galactosylglucosylceramide N-acetylgalactosaminyltransferase: B4GALNT1 (102576374).
GA2 => Asialo-GM1. UDP-D-galactose + GA2 <=> UDP + Asialo-GM1 (R05956, EC 2.4.1.62). Catalysed by ganglioside galactosyltransferase: B3GALT4 (106737709).
Asialo-GM1 => GM1b. CMP-N-acetylneuraminate + Asialo-GM1 <=> CMP + GM1b (R05957, EC 2.4.3.2). Catalysed by beta-galactoside alpha-2,3-sialyltransferase (sialyltransferase 4A): ST3GAL1 (102572981); beta-galactoside alpha-2,3-sialyltransferase (sialyltransferase 4B): ST3GAL2 (102570740).
GM1b => GD1c. CMP-N-acetylneuraminate + GM1b <=> CMP + GD1c (R05958). Catalysed by alpha-N-acetyl-neuraminate alpha-2,8-sialyltransferase (sialyltransferase 8E): ST8SIA5.
GM1b => GD1a. CMP-N-acetylneuraminate + GM1b <=> CMP + GD1a (R05959, EC 2.4.3.7). Catalysed by N-acetylgalactosaminide alpha-2,6-sialyltransferase (sialyltransferase 7C): MSH4 (102576099); N-acetylgalactosaminide alpha-2,6-sialyltransferase (sialyltransferase 7D): ST6GALNAC4 (102575154); N-acetylgalactosaminide alpha-2,6-sialyltransferase (sialyltransferase 7E): ST6GALNAC5 (102566905); N-acetylgalactosaminide alpha-2,6-sialyltransferase (sialyltransferase 7F): ST6GALNAC6 (102570337).
GM3 => GM2. UDP-N-acetyl-D-galactosamine + GM3 <=> UDP + GM2 (R05939, EC 2.4.1.92). Catalysed by (N-Acetylneuraminyl)-galactosylglucosylceramide N-acetylgalactosaminyltransferase: B4GALNT1.
GM2 => GM1. UDP-D-galactose + GM2 <=> UDP + GM1 (R05941, EC 2.4.1.62). Catalysed by ganglioside galactosyltransferase: B3GALT4.
GM1 => GD1a. CMP-N-acetylneuraminate + GM1 <=> CMP + GD1a (R05942, EC 2.4.3.2). Catalysed by beta-galactoside alpha-2,3-sialyltransferase (sialyltransferase 4A): ST3GAL1; beta-galactoside alpha-2,3-sialyltransferase (sialyltransferase 4B): ST3GAL2.
GD1a => GT1a. CMP-N-acetylneuraminate + GD1a <=> CMP + GT1a (R05943, EC 2.4.3.-). Catalysed by alpha-N-acetyl-neuraminate alpha-2,8-sialyltransferase (sialyltransferase 8E): ST8SIA5.
GD1a => GT1aalpha. CMP-N-acetylneuraminate + GD1a <=> CMP + GT1aalpha (R05945). Catalysed by N-acetylgalactosaminide alpha-2,6-sialyltransferase (sialyltransferase 7F): ST6GALNAC6.
GM1 => GM2. GM1 + H2O <=> GM2 + D-Galactose (R06010, EC 3.2.1.23). Catalysed by beta-galactosidase: GLB1 (102567630).
GM2 => GM3. GM2 + H2O <=> GM3 + N-Acetyl-D-galactosamine (R06004, EC 3.2.1.52). Catalysed by hexosaminidase: HEXA (102577099), HEXB (106737106).
GD3 => GD2. UDP-N-acetyl-D-galactosamine + GD3 <=> UDP + GD2 (R05946, EC 2.4.1.92). Catalysed by (N-Acetylneuraminyl)-galactosylglucosylceramide N-acetylgalactosaminyltransferase: B4GALNT1.
GD2 => GD1b. UDP-D-galactose + GD2 <=> UDP + GD1b (R05948, EC 2.4.1.62). Catalysed by ganglioside galactosyltransferase: B3GALT4.
GD1b => GT1b. CMP-N-acetylneuraminate + GD1b <=> CMP + GT1b (R05949, EC 2.4.3.2). Catalysed by beta-galactoside alpha-2,3-sialyltransferase (sialyltransferase 4A): ST3GAL1; beta-galactoside alpha-2,3-sialyltransferase (sialyltransferase 4B): ST3GAL2.
GT1b => GQ1b. CMP-N-acetylneuraminate + GT1b <=> CMP + GQ1b (R05950, EC 2.4.99.-). Catalysed by alpha-N-acetyl-neuraminate alpha-2,8-sialyltransferase (sialyltransferase 8E): ST8SIA5.
GT1b => GQ1balpha. CMP-N-acetylneuraminate + GT1b <=> CMP + GQ1balpha (R05951). Catalysed by N-acetylgalactosaminide alpha-2,6-sialyltransferase (sialyltransferase 7F): ST6GALNAC6.
GT3 => GT2. UDP-N-acetyl-D-galactosamine + GT3 <=> UDP + GT2 (R05952, EC 2.4.1.92). Catalysed by (N-Acetylneuraminyl)-galactosylglucosylceramide N-acetylgalactosaminyltransferase: B4GALNT1.
GT2 => GT1c. UDP-D-galactose + GT2 <=> UDP + GT1c (R05953, EC 2.4.1.62). Catalysed by ganglioside galactosyltransferase: B3GALT4.

Other genes on the map
SLC33A1 (102565087): MFS transporter, PAT family, solute carrier family 33 (acetyl-CoA transportor), member 1 [K03372; EC 2.3.1.-]

Modules complete in this genome
Glycosphingolipid biosynthesis, ganglio series, LacCer => GT3 (M00069)
